Linear furanocoumarin biosynthesis

Organism: Hordeum vulgare
Source: Plant Reactome R-HVU-1119353; GO: coumarin biosynthetic process (GO:0009805)

Inferred computationally, by protein orthology, from the curated rice pathway; names of forms and residue numbers follow that pathway's proteins.

Part of: Secondary metabolism

Steps:

1. umbelliferone+dimethylallyl-PP->demethylsuberosin+diphosphate
Inputs: umbelliferone + DMAPP
Outputs: demethylsuberosin + PPi
Location: cytosol
Catalyst: Prenyltransferase, prenyltransferase activity (EC 2.5.1)
Where:
  DMAPP = prenyl diphosphate
  Prenyltransferase = any of Homologues of TRAF-type zinc finger family protein (LOC_OS12G08070.1), LOC123401350, LOC123401702, LOC123410164
  Homologues of TRAF-type zinc finger family protein (LOC_OS12G08070.1) = any of LOC123410988, LOC123410164

Genes (4): LOC123401350, LOC123401702, LOC123410164, LOC123410988